A KEGG organism pathway
Organism: Pleuronectes platessa (European plaice) (Eukaryotes > Animals > Fishes > other Teleostei)
The steps and any description are KEGG's general ones. This genome's genes are matched to them by orthology.

Reaction sequence 1 (genes listed for only part of it):
1. [Protein]-L-serine + UDP-N-acetyl-D-galactosamine => Tn antigen. UDP-N-acetyl-D-galactosamine + [Protein]-L-serine <=> UDP + Tn antigen (R05907, EC 2.4.1.41). Catalysed by polypeptide N-acetylgalactosaminyltransferase: galnt11 (128425738), 128428861, galnt7 (128435674), galnt18b (128438292), galnt9 (128439048), galnt17 (128440314), galnt6 (128442211), 128444081, 128444703, galnt1 (128449110), galnt16 (128451394), galnt13 (128456137), 128456264, galnt3 (128456433), 128457320, 128457324, galnt2 (128459456), galnt14 (128459867), galnt12 (128461290), galnt4 (128461291), 128462157.
2. Tn antigen => Thomsen-Friedenreich antigen. UDP-D-galactose + Tn antigen <=> UDP + Thomsen-Friedenreich antigen (R05908, EC 2.4.1.122). Catalysed by glycoprotein-N-acetylgalactosamine 3-beta-galactosyltransferase: c1galt1la (128441746), c1galt1lb (128447661), c1galt1a (128461512); C1GALT1-specific chaperone 1: c1galt1c1 (128445710).
3. Thomsen-Friedenreich antigen => (Gal)1 (GalNAc)1 (GlcNAc)1 (Ser/Thr)1. UDP-N-acetyl-D-glucosamine + Thomsen-Friedenreich antigen <=> UDP + G00025 (R05912, EC 2.4.1.102). Catalysed by beta-1,3-galactosyl-O-glycosyl-glycoprotein beta-1,6-N-acetylglucosaminyltransferase: 128438386, 128439023, 128439025, 128439026, 128439027, 128439029, 128439033.
4. From the product of step 1: Tn antigen => (GalNAc)1 (GlcNAc)1 (Ser/Thr)1. Reaction R05909. No gene is listed for this step.
5. (GalNAc)1 (GlcNAc)1 (Ser/Thr)1 => (GalNAc)1 (GlcNAc)2 (Ser/Thr)1. Reaction R05915. No gene is listed for this step.
6. From the product of step 1: Tn antigen => (GalNAc)1 (GlcNAc)1 (Ser/Thr)1. UDP-N-acetyl-D-glucosamine + Tn antigen <=> UDP + G00031 (R05910, EC 2.4.1.102). Catalysed by beta-1,3-galactosyl-O-glycosyl-glycoprotein beta-1,6-N-acetylglucosaminyltransferase: 128438386, 128439023, 128439025, 128439026, 128439027, 128439029, 128439033.

Further reactions:
Thomsen-Friedenreich antigen => Sialyl T antigen. CMP-N-acetylneuraminate + Thomsen-Friedenreich antigen <=> CMP + Sialyl T antigen (R05913, EC 2.4.3.4). Catalysed by beta-galactoside alpha-2,3-sialyltransferase (sialyltransferase 4A): 128462138; beta-galactoside alpha-2,3-sialyltransferase (sialyltransferase 4B): st3gal2 (128444072).
Sialyl T antigen => (Gal)1 (GalNAc)1 (Neu5Ac)2 (Ser/Thr)1. CMP-N-acetylneuraminate + Sialyl T antigen <=> CMP + G00027 (R05914, EC 2.4.3.3, 2.4.3.7). Catalysed by N-acetylgalactosaminide alpha-2,6-sialyltransferase (sialyltransferase 7C): st6galnac3 (128454294); N-acetylgalactosaminide alpha-2,6-sialyltransferase (sialyltransferase 7D): st6galnac4 (128425173); alpha-N-acetylgalactosaminide alpha-2,6-sialyltransferase (sialyltransferase 7B): st6galnac (128426701).
Thomsen-Friedenreich antigen => (Gal)1 (GalNAc)1 (Neu5Ac)1 (Ser/Thr)1. CMP-N-acetylneuraminate + Thomsen-Friedenreich antigen <=> CMP + G10794 (R12704, EC 2.4.3.3). Catalysed by alpha-N-acetylgalactosaminide alpha-2,6-sialyltransferase (sialyltransferase 7B): st6galnac.
Thomsen-Friedenreich antigen => (Gal)1 (GalNAc)1 (GlcNAc)1 (Ser/Thr)1. UDP-N-acetyl-D-glucosamine + Thomsen-Friedenreich antigen <=> UDP + G13153 (R12705). Catalysed by beta-1,3-N-acetylglucosaminyltransferase 3: 128447730, 128447731, 128447732, 128447768.
(GalNAc)1 (GlcNAc)1 (Ser/Thr)1 => (Gal)1 (GalNAc)1 (GlcNAc)1 (Ser/Thr)1. UDP-D-galactose + G00031 <=> UDP + G00032 (R07628, EC 2.4.1.-). Catalysed by beta-1,4-galactosyltransferase 5: b4galt5 (128442125).

Name of this pathway: Mucin type O-glycan biosynthesis - Pleuronectes platessa (European plaice)
KEGG pathway pplt00512
Class: Metabolism > Glycan biosynthesis and metabolism

O-glycans are a class of glycans that modify serine or threonine residues of proteins. Biosynthesis of O-glycans starts from the transfer of N-acetylgalactosamine (GalNAc) to serine or threonine. The first GalNAc may be extended with sugars including galactose, N-acetylglucosamine, fucose, or sialic acid, but not mannose, glucose, or xylose. Depending on the sugars added, there are four common O-glycan core structures, cores 1 through 4, and an additional four, cores 5 though 8. Mucins are highly O-glycosylated glycoproteins ubiquitous in mucous secretions on cell surfaces and in body fluids. Mucin O-glycans can be branched, and many sugars or groups of sugars are antigenic. Important modifications of mucin O-glycans include O-acetylation of sialic acid and O-sulfation of galactose and N-acetylglucosamine.
